Multi-process regulation > Programmed Cell Death (PCD) system > CPR5-CKI signalling pathway > regulatory nucleoporin (CPR5)
Aquilegia oxysepala, MapMan bin assignment (PLAZA 5.0)

Identifier: 27.2.9.1
Parent bin: Multi-process regulation > Programmed Cell Death (PCD) system > CPR5-CKI signalling pathway

Genes assigned to this bin (1):
- Aqoxy5G01985_Aqoxy5G01986
